Glutamate metabolism in Brachymonas chironomi DSM 19884
Subsystem of EMBL GEMs Brachymonas chironomi DSM 19884, a genome-scale metabolic model of Brachymonas chironomi DSM 19884. It holds 6 reactions and 5 genes.
The model file names no subsystems; reactions are grouped by the subsystem or pathway that their identifiers have in BiGG, VMH, KEGG or MetaCyc, so a group may be only a fragment of its pathway.

- L-Glutamine + H2O → L-Glutamate + Ammonium in the periplasm. Glutaminase (EC 6.3.5.5), encoded by WP_033394738.1.
- ATP + L-Glutamate + Ammonium → ADP + L-Glutamine + H+ + Phosphate in the cytosol. Glutamine synthetase (EC 6.3.1.2), encoded by WP_018714296.1.
- L-Glutamine + H2O → L-Glutamate + Ammonium in the cytosol. Glutaminase (EC 6.3.5.5), encoded by WP_033394738.1.
- L-Glutamate + H2O + NAD+ → 2-Oxoglutarate + H+ + NADH + Ammonium in the cytosol. Glutamate dehydrogenase  NAD (EC 1.4.1.4), encoded by WP_018715643.1.
- L-Glutamate + H2O + NADP+ ⇌ 2-Oxoglutarate + H+ + NADPH + Ammonium in the cytosol. Glutamate dehydrogenase (NADP) (EC 1.4.1.4), encoded by WP_018715643.1.
- 2-Oxoglutarate + L-Glutamine + H+ + NADPH → 2 L-Glutamate + NADP+ in the cytosol. Glutamate synthase (NADPH) (EC 1.4.1.13), encoded by WP_018714555.1 and WP_026320489.1.

Genes: WP_018714296.1, WP_018715643.1, WP_033394738.1, WP_018714555.1, WP_026320489.1